EMBL GEMs Porphyromonas catoniae ATCC 51270: Transport, Inner Membrane
Organism: Porphyromonas catoniae ATCC 51270
83 reactions and 11 genes.
The model file names no subsystems; reactions are grouped by the subsystem or pathway that their identifiers have in BiGG, VMH, KEGG or MetaCyc, so a group may be only a fragment of its pathway.

1. 1,2 diacylglycerol transport via flipping (periplasm to cytoplasm, n-C12:0) (12DGR120tipp)
   1,2-Diacyl-sn-glycerol (didodecanoyl, n-C12:0) [periplasm] => 1,2-Diacyl-sn-glycerol (didodecanoyl, n-C12:0) [cytosol]

2. 1,2 diacylglycerol transport via flipping (periplasm to cytoplasm, n-C14:0) (12DGR140tipp)
   1,2-Diacyl-sn-glycerol (ditetradecanoyl, n-C14:0) [periplasm] => 1,2-Diacyl-sn-glycerol (ditetradecanoyl, n-C14:0) [cytosol]

3. 1,2 diacylglycerol transport via flipping (periplasm to cytoplasm, n-C14:1) (12DGR141tipp)
   1,2-Diacyl-sn-glycerol (ditetradec-7-enoyl, n-C14:1) [periplasm] => 1,2-Diacyl-sn-glycerol (ditetradec-7-enoyl, n-C14:1) [cytosol]

4. 1,2 diacylglycerol transport via flipping (periplasm to cytoplasm, n-C16:0) (12DGR160tipp)
   1,2-Diacyl-sn-glycerol (dihexadecanoyl, n-C16:0) [periplasm] => 1,2-Diacyl-sn-glycerol (dihexadecanoyl, n-C16:0) [cytosol]

5. 1,2 diacylglycerol transport via flipping (periplasm to cytoplasm, n-C16:1) (12DGR161tipp)
   1,2-Diacyl-sn-glycerol (dihexadec-9-enoyl, n-C16:1) [periplasm] => 1,2-Diacyl-sn-glycerol (dihexadec-9-enoyl, n-C16:1) [cytosol]

6. 1,2 diacylglycerol transport via flipping (periplasm to cytoplasm, n-C18:0) (12DGR180tipp)
   1,2-Diacyl-sn-glycerol (dioctadecanoyl, n-C18:0) [periplasm] => 1,2-Diacyl-sn-glycerol (dioctadecanoyl, n-C18:0) [cytosol]

7. 1,2 diacylglycerol transport via flipping (periplasm to cytoplasm, n-C18:1) (12DGR181tipp)
   1,2-Diacyl-sn-glycerol (dioctadec-11-enoyl, n-C18:1) [periplasm] => 1,2-Diacyl-sn-glycerol (dioctadec-11-enoyl, n-C18:1) [cytosol]

8. 2-Acyl-sn-glycero-3-phosphoethanolamine (n-C14:1) transporter via facilitated diffusion (periplasm) (2AGPE141tipp)
   2-Acyl-sn-glycero-3-phosphoethanolamine (n-C14:1) [periplasm] => 2-Acyl-sn-glycero-3-phosphoethanolamine (n-C14:1) [cytosol]

9. 2-Acyl-sn-glycero-3-phosphoglycerol (n-C12:0) transporter via facilitated diffusion (periplasm) (2AGPG120tipp)
   2-Acyl-sn-glycero-3-phosphoglycerol (n-C12:0) [periplasm] => 2-Acyl-sn-glycero-3-phosphoglycerol (n-C12:0) [cytosol]

10. 2-Acyl-sn-glycero-3-phosphoglycerol (n-C14:0) transporter via facilitated diffusion (periplasm) (2AGPG140tipp)
   2-Acyl-sn-glycero-3-phosphoglycerol (n-C14:0) [periplasm] => 2-Acyl-sn-glycero-3-phosphoglycerol (n-C14:0) [cytosol]

11. 2-Acyl-sn-glycero-3-phosphoglycerol (n-C16:0) transporter via facilitated diffusion (periplasm) (2AGPG160tipp)
   2-Acyl-sn-glycero-3-phosphoglycerol (n-C16:0) [periplasm] => 2-Acyl-sn-glycero-3-phosphoglycerol (n-C16:0) [cytosol]

12. 2-Acyl-sn-glycero-3-phosphoglycerol (n-C18:0) transporter via facilitated diffusion (periplasm) (2AGPG180tipp)
   2-Acyl-sn-glycero-3-phosphoglycerol (n-C18:0) [periplasm] => 2-Acyl-sn-glycero-3-phosphoglycerol (n-C18:0) [cytosol]

13. 2DHGLCNkt tpp (2DHGLCNkt_tpp)
   H+ [periplasm] + 2-Dehydro-D-gluconate [periplasm] => H+ [cytosol] + 2-Dehydro-D-gluconate [cytosol]

14. Na+/Isovalerate symport (periplasm) (3MBt4pp)
   Sodium [periplasm] + 3-Methylbutanoic acid [periplasm] => Sodium [cytosol] + 3-Methylbutanoic acid [cytosol]

15. 4 hydroxyphenylacetate transport in via proton symport periplasm (4HOXPACt2pp)
   H+ [periplasm] + 4-Hydroxyphenylacetate [periplasm] => H+ [cytosol] + 4-Hydroxyphenylacetate [cytosol]
   Genes: WP_044169310.1

16. Na+/Acetate symport (periplasm) (ACt4pp)
   Acetate [periplasm] + Sodium [periplasm] <=> Acetate [cytosol] + Sodium [cytosol]

17. Adenosine transport in via proton symport (periplasm) (ADNt2pp)
   Adenosine [periplasm] + H+ [periplasm] <=> Adenosine [cytosol] + H+ [cytosol]
   Genes: WP_044168036.1

18. L-asparagine reversible transport via proton symport (periplasm) (ASNt2rpp)
   L-Asparagine [periplasm] + H+ [periplasm] <=> L-Asparagine [cytosol] + H+ [cytosol]

19. Butyrate transport via proton symport, reversible (periplasm) (BUTt2rpp)
   Butyrate (n-C4:0) [periplasm] + H+ [periplasm] <=> Butyrate (n-C4:0) [cytosol] + H+ [cytosol]

20. CO2 transporter via diffusion (periplasm) (CO2tpp)
   CO2 [periplasm] <=> CO2 [cytosol]
   Genes: none (spontaneous)

21. Cytidine transport in via proton symport (periplasm) (CYTDt2pp)
   Cytidine [periplasm] + H+ [periplasm] <=> Cytidine [cytosol] + H+ [cytosol]
   Genes: WP_044168036.1

22. Deoxyadenosine transport in via proton symport (periplasm) (DADNt2pp)
   Deoxyadenosine [periplasm] + H+ [periplasm] => Deoxyadenosine [cytosol] + H+ [cytosol]
   Genes: WP_044168036.1

23. D-arabinose transport via proton symport (periplasm) (DARBt2rpp)
   H+ [periplasm] + D Arabinose [periplasm] => H+ [cytosol] + D Arabinose [cytosol]

24. Deoxycytidine transport in via proton symport (periplasm) (DCYTt2pp)
   Deoxycytidine [periplasm] + H+ [periplasm] => Deoxycytidine [cytosol] + H+ [cytosol]
   Genes: WP_044168036.1

25. Deoxyguanosine transport in via proton symport (periplasm) (DGSNt2pp)
   Deoxyguanosine [periplasm] + H+ [periplasm] => Deoxyguanosine [cytosol] + H+ [cytosol]
   Genes: WP_044168036.1

26. Deoxyinosine transport in via proton symport (periplasm) (DINSt2pp)
   Deoxyinosine [periplasm] + H+ [periplasm] => Deoxyinosine [cytosol] + H+ [cytosol]
   Genes: WP_044168036.1

27. Deoxyuridine transport in via proton symport (periplasm) (DURIt2pp)
   Deoxyuridine [periplasm] + H+ [periplasm] => Deoxyuridine [cytosol] + H+ [cytosol]
   Genes: WP_044168036.1

28. Ethanol reversible transport via diffusion (periplasm) (ETOHtrpp)
   Ethanol [periplasm] <=> Ethanol [cytosol]
   Genes: none (spontaneous)

29. Iron (II) transport via ABC system (GTP) (periplasm) (FE2Gabcpp)
   GTP [cytosol] + H2O [cytosol] + Fe2+ [periplasm] => Fe2+ [cytosol] + GDP [cytosol] + H+ [cytosol] + Phosphate [cytosol]
   Genes: WP_044167903.1

30. Iron (III) transport via ABC system (GTP) (periplasm) (FE3Gabcpp)
   GTP [cytosol] + H2O [cytosol] + Fe3+ [periplasm] => Fe3+ [cytosol] + GDP [cytosol] + H+ [cytosol] + Phosphate [cytosol]
   Genes: WP_044167903.1

31. Formate transport via diffusion (cytoplasm to periplasm) (FORtppi)
   Formate [cytosol] => Formate [periplasm]

32. D-galacturonate transport via proton symport, reversible (periplasm) (GALURt2rpp)
   D-Galacturonate [periplasm] + H+ [periplasm] <=> D-Galacturonate [cytosol] + H+ [cytosol]

33. D-glucuronate transport via proton symport, reversible (periplasm) (GLCURt2rpp)
   D-Glucuronate [periplasm] + H+ [periplasm] <=> D-Glucuronate [cytosol] + H+ [cytosol]

34. Sn-Glycerol 3-phosphate transport via ABC system (periplasm) (GLYC3Pabcpp), EC 3.6.3.20
   ATP [cytosol] + H2O [cytosol] + Glycerol 3-phosphate [periplasm] => ADP [cytosol] + Glycerol 3-phosphate [cytosol] + H+ [cytosol] + Phosphate [cytosol]

35. Guanosine transport in via proton symport (periplasm) (GSNt2pp)
   Guanosine [periplasm] + H+ [periplasm] => Guanosine [cytosol] + H+ [cytosol]
   Genes: WP_044168036.1

36. Guanine transport via diffusion (periplasm) (GUAtpp)
   Guanine [periplasm] <=> Guanine [cytosol]

37. H2O transport via diffusion (periplasm) (H2Otpp)
   H2O [periplasm] <=> H2O [cytosol]
   Genes: none (spontaneous)

38. Hydrogen transport diffusion (periplasm) (H2tpp)
   H2 [periplasm] <=> H2 [cytosol]
   Genes: none (spontaneous)

39. Hexanoate transport via proton symport, reversible (periplasm) (HEXt2rpp)
   H+ [periplasm] + Hexanoate (n-C6:0) [periplasm] <=> H+ [cytosol] + Hexanoate (n-C6:0) [cytosol]

40. Hypoxanthine transport (periplasm) (HYXNtpp)
   Hypoxanthine [periplasm] <=> Hypoxanthine [cytosol]

41. Inosine transport in via proton symport (periplasm) (INSt2pp)
   H+ [periplasm] + Inosine [periplasm] <=> H+ [cytosol] + Inosine [cytosol]
   Genes: WP_044168036.1

42. KDO(2)-lipid IV A transport via ABC system (periplasm) (K2L4Aabcpp)
   ATP [cytosol] + H2O [cytosol] + KDO(2)-lipid IV(A) [cytosol] => ADP [cytosol] + H+ [cytosol] + Phosphate [cytosol] + KDO(2)-lipid IV(A) [periplasm]
   Genes: WP_044168598.1 or WP_044168807.1

43. L-alanyl-L-glutamate transport in via proton symport (periplasm) (LALALGLUtpp)
   L-alanine-L-glutamate [periplasm] + H+ [periplasm] => L-alanine-L-glutamate [cytosol] + H+ [cytosol]
   Genes: WP_044169316.1

44. L-leucine transport via ABC system (periplasm) (LEUabcpp)
   ATP [cytosol] + H2O [cytosol] + L-Leucine [periplasm] => ADP [cytosol] + H+ [cytosol] + L-Leucine [cytosol] + Phosphate [cytosol]

45. L-lysine transport in via proton symport (periplasm) (LYSt2pp)
   H+ [periplasm] + L-Lysine [periplasm] => H+ [cytosol] + L-Lysine [cytosol]

46. Methanol reversible transport via diffusion (periplasm) (MEOHtrpp)
   Methanol [periplasm] <=> Methanol [cytosol]
   Genes: none (spontaneous)

47. Nickel transport out via antiport (periplasm) (NI2t4pp)
   Nickel [cytosol] + H+ [periplasm] + Potassium [periplasm] => H+ [cytosol] + Potassium [cytosol] + Nickel [periplasm]

48. Phosphatidate transport via ABC system (n-C12:0, periplasm) (PA120abcpp)
   ATP [cytosol] + H2O [cytosol] + 1,2-didodecanoyl-sn-glycerol 3-phosphate [cytosol] => ADP [cytosol] + H+ [cytosol] + Phosphate [cytosol] + 1,2-didodecanoyl-sn-glycerol 3-phosphate [periplasm]
   Genes: WP_044168598.1 or WP_044168807.1

49. Phosphatidate transport via ABC system (n-C14:0, periplasm) (PA140abcpp)
   ATP [cytosol] + H2O [cytosol] + 1,2-ditetradecanoyl-sn-glycerol 3-phosphate [cytosol] => ADP [cytosol] + H+ [cytosol] + Phosphate [cytosol] + 1,2-ditetradecanoyl-sn-glycerol 3-phosphate [periplasm]
   Genes: WP_044168598.1 or WP_044168807.1

50. Phosphatidate transport via ABC system (n-C14:1, periplasm) (PA141abcpp)
   ATP [cytosol] + H2O [cytosol] + 1,2-ditetradec-7-enoyl-sn-glycerol 3-phosphate [cytosol] => ADP [cytosol] + H+ [cytosol] + Phosphate [cytosol] + 1,2-ditetradec-7-enoyl-sn-glycerol 3-phosphate [periplasm]
   Genes: WP_044168598.1 or WP_044168807.1

51. Phosphatidate transport via ABC system (n-C16:0, periplasm) (PA160abcpp)
   ATP [cytosol] + H2O [cytosol] + 1,2-dihexadecanoyl-sn-glycerol 3-phosphate [cytosol] => ADP [cytosol] + H+ [cytosol] + Phosphate [cytosol] + 1,2-dihexadecanoyl-sn-glycerol 3-phosphate [periplasm]
   Genes: WP_044168598.1 or WP_044168807.1

52. Phosphatidate transport via ABC system (n-C16:1, periplasm) (PA161abcpp)
   ATP [cytosol] + H2O [cytosol] + 1,2-dihexadec-9-enoyl-sn-glycerol 3-phosphate [cytosol] => ADP [cytosol] + H+ [cytosol] + Phosphate [cytosol] + 1,2-dihexadec-9-enoyl-sn-glycerol 3-phosphate [periplasm]
   Genes: WP_044168598.1 or WP_044168807.1

53. Phosphatidate transport via ABC system (n-C18:0, periplasm) (PA180abcpp)
   ATP [cytosol] + H2O [cytosol] + 1,2-dioctadecanoyl-sn-glycerol 3-phosphate [cytosol] => ADP [cytosol] + H+ [cytosol] + Phosphate [cytosol] + 1,2-dioctadecanoyl-sn-glycerol 3-phosphate [periplasm]
   Genes: WP_044168598.1 or WP_044168807.1

54. Phosphatidate transport via ABC system (n-C18:1, periplasm) (PA181abcpp)
   ATP [cytosol] + H2O [cytosol] + 1,2-dioctadec-11-enoyl-sn-glycerol 3-phosphate [cytosol] => ADP [cytosol] + H+ [cytosol] + Phosphate [cytosol] + 1,2-dioctadec-11-enoyl-sn-glycerol 3-phosphate [periplasm]
   Genes: WP_044168598.1 or WP_044168807.1

55. Phosphatidylethanolamine transport via ABC system (n-C12:0, periplasm) (PE120abcpp)
   ATP [cytosol] + H2O [cytosol] + Phosphatidylethanolamine (didodecanoyl, n-C12:0) [cytosol] => ADP [cytosol] + H+ [cytosol] + Phosphate [cytosol] + Phosphatidylethanolamine (didodecanoyl, n-C12:0) [periplasm]
   Genes: WP_044168598.1 or WP_044168807.1 or WP_081748358.1

56. Phosphatidylethanolamine transport via ABC system (n-C14:0, periplasm) (PE140abcpp)
   ATP [cytosol] + H2O [cytosol] + Phosphatidylethanolamine (ditetradecanoyl, n-C14:0) [cytosol] => ADP [cytosol] + H+ [cytosol] + Phosphate [cytosol] + Phosphatidylethanolamine (ditetradecanoyl, n-C14:0) [periplasm]
   Genes: WP_044168598.1 or WP_044168807.1

57. Phosphatidylethanolamine transport via ABC system (n-C14:1, periplasm) (PE141abcpp)
   ATP [cytosol] + H2O [cytosol] + Phosphatidylethanolamine (ditetradec-7-enoyl, n-C14:1) [cytosol] => ADP [cytosol] + H+ [cytosol] + Phosphate [cytosol] + Phosphatidylethanolamine (ditetradec-7-enoyl, n-C14:1) [periplasm]
   Genes: WP_044168598.1 or WP_044168807.1

58. Phosphatidylethanolamine transport via ABC system (n-C16:0, periplasm) (PE160abcpp)
   ATP [cytosol] + H2O [cytosol] + Phosphatidylethanolamine (dihexadecanoyl, n-C16:0) [cytosol] => ADP [cytosol] + H+ [cytosol] + Phosphate [cytosol] + Phosphatidylethanolamine (dihexadecanoyl, n-C16:0) [periplasm]
   Genes: WP_044168598.1 or WP_044168807.1 or WP_081748358.1

59. Phosphatidylethanolamine transport via ABC system (n-C16:1, periplasm) (PE161abcpp)
   ATP [cytosol] + H2O [cytosol] + Phosphatidylethanolamine (dihexadec-9enoyl, n-C16:1) [cytosol] => ADP [cytosol] + H+ [cytosol] + Phosphate [cytosol] + Phosphatidylethanolamine (dihexadec-9enoyl, n-C16:1) [periplasm]
   Genes: WP_044168598.1 or WP_044168807.1 or WP_081748358.1

60. Phosphatidylethanolamine transport via ABC system (n-C18:0, periplasm) (PE180abcpp)
   ATP [cytosol] + H2O [cytosol] + Phosphatidylethanolamine (dioctadecanoyl, n-C18:0) [cytosol] => ADP [cytosol] + H+ [cytosol] + Phosphate [cytosol] + Phosphatidylethanolamine (dioctadecanoyl, n-C18:0) [periplasm]
   Genes: WP_044168598.1 or WP_044168807.1 or WP_081748358.1

61. Phosphatidylethanolamine transport via ABC system (n-C18:1, periplasm) (PE181abcpp)
   ATP [cytosol] + H2O [cytosol] + Phosphatidylethanolamine (dioctadec-11-enoyl, n-C18:1) [cytosol] => ADP [cytosol] + H+ [cytosol] + Phosphate [cytosol] + Phosphatidylethanolamine (dioctadec-11-enoyl, n-C18:1) [periplasm]
   Genes: WP_044168598.1 or WP_044168807.1 or WP_081748358.1

62. Phosphatidylglycerol transport via ABC system (n-C12:0, periplasm) (PG120abcpp)
   ATP [cytosol] + H2O [cytosol] + Phosphatidylglycerol (didodecanoyl, n-C12:0) [cytosol] => ADP [cytosol] + H+ [cytosol] + Phosphate [cytosol] + Phosphatidylglycerol (didodecanoyl, n-C12:0) [periplasm]
   Genes: WP_044168598.1 or WP_044168807.1

63. Phosphatidylglycerol transport via ABC system (n-C14:0, periplasm) (PG140abcpp)
   ATP [cytosol] + H2O [cytosol] + Phosphatidylglycerol (ditetradecanoyl, n-C14:0) [cytosol] => ADP [cytosol] + H+ [cytosol] + Phosphate [cytosol] + Phosphatidylglycerol (ditetradecanoyl, n-C14:0) [periplasm]
   Genes: WP_044168598.1 or WP_044168807.1

64. Phosphatidylglycerol transport via ABC system (n-C14:1, periplasm) (PG141abcpp)
   ATP [cytosol] + H2O [cytosol] + Phosphatidylglycerol (ditetradec-7-enoyl, n-C14:1) [cytosol] => ADP [cytosol] + H+ [cytosol] + Phosphate [cytosol] + Phosphatidylglycerol (ditetradec-7-enoyl, n-C14:1) [periplasm]
   Genes: WP_044168598.1 or WP_044168807.1

65. Phosphatidylglycerol transport via ABC system (n-C16:0, periplasm) (PG160abcpp)
   ATP [cytosol] + H2O [cytosol] + Phosphatidylglycerol (dihexadecanoyl, n-C16:0) [cytosol] => ADP [cytosol] + H+ [cytosol] + Phosphate [cytosol] + Phosphatidylglycerol (dihexadecanoyl, n-C16:0) [periplasm]
   Genes: WP_044168598.1 or WP_044168807.1

66. Phosphatidylglycerol transport via ABC system (n-C18:0, periplasm) (PG180abcpp)
   ATP [cytosol] + H2O [cytosol] + Phosphatidylglycerol (dioctadecanoyl, n-C18:0) [cytosol] => ADP [cytosol] + H+ [cytosol] + Phosphate [cytosol] + Phosphatidylglycerol (dioctadecanoyl, n-C18:0) [periplasm]
   Genes: WP_044168598.1 or WP_044168807.1

67. Phosphatidylglycerol transport via ABC system (n-C18:1, periplasm) (PG181abcpp)
   ATP [cytosol] + H2O [cytosol] + Phosphatidylglycerol (dioctadec-11-enoyl, n-C18:1) [cytosol] => ADP [cytosol] + H+ [cytosol] + Phosphate [cytosol] + Phosphatidylglycerol (dioctadec-11-enoyl, n-C18:1) [periplasm]
   Genes: WP_044168598.1 or WP_044168807.1

68. Phosphatidylglycerophosphate transport via ABC system (n-C12:0, periplasm) (PGP120abcpp)
   ATP [cytosol] + H2O [cytosol] + Phosphatidylglycerophosphate (didodecanoyl, n-C12:0) [cytosol] => ADP [cytosol] + H+ [cytosol] + Phosphate [cytosol] + Phosphatidylglycerophosphate (didodecanoyl, n-C12:0) [periplasm]
   Genes: WP_044168598.1 or WP_044168807.1 or WP_081748358.1

69. Phosphatidylglycerophosphate transport via ABC system (n-C14:0, periplasm) (PGP140abcpp)
   ATP [cytosol] + H2O [cytosol] + Phosphatidylglycerophosphate (ditetradecanoyl, n-C14:0) [cytosol] => ADP [cytosol] + H+ [cytosol] + Phosphate [cytosol] + Phosphatidylglycerophosphate (ditetradecanoyl, n-C14:0) [periplasm]
   Genes: WP_044168598.1 or WP_044168807.1

70. Phosphatidylglycerophosphate transport via ABC system (n-C14:1, periplasm) (PGP141abcpp)
   ATP [cytosol] + H2O [cytosol] + Phosphatidylglycerophosphate (ditetradec-7-enoyl, n-C14:1) [cytosol] => ADP [cytosol] + H+ [cytosol] + Phosphate [cytosol] + Phosphatidylglycerophosphate (ditetradec-7-enoyl, n-C14:1) [periplasm]
   Genes: WP_044168598.1 or WP_044168807.1

71. Phosphatidylglycerophosphate transport via ABC system (n-C16:0, periplasm) (PGP160abcpp)
   ATP [cytosol] + H2O [cytosol] + Phosphatidylglycerophosphate (dihexadecanoyl, n-C16:0) [cytosol] => ADP [cytosol] + H+ [cytosol] + Phosphate [cytosol] + Phosphatidylglycerophosphate (dihexadecanoyl, n-C16:0) [periplasm]
   Genes: WP_044168598.1 or WP_044168807.1 or WP_081748358.1

72. Phosphatidylglycerophosphate transport via ABC system (n-C18:0, periplasm) (PGP180abcpp)
   ATP [cytosol] + H2O [cytosol] + Phosphatidylglycerophosphate (dioctadecanoyl, n-C18:0) [cytosol] => ADP [cytosol] + H+ [cytosol] + Phosphate [cytosol] + Phosphatidylglycerophosphate (dioctadecanoyl, n-C18:0) [periplasm]
   Genes: WP_044168598.1 or WP_044168807.1 or WP_081748358.1

73. Phosphatidylglycerophosphate transport via ABC system (n-C18:1, periplasm) (PGP181abcpp)
   ATP [cytosol] + H2O [cytosol] + Phosphatidylglycerophosphate (dioctadec-11-enoyl, n-C18:1) [cytosol] => ADP [cytosol] + H+ [cytosol] + Phosphate [cytosol] + Phosphatidylglycerophosphate (dioctadec-11-enoyl, n-C18:1) [periplasm]
   Genes: WP_044168598.1 or WP_044168807.1 or WP_081748358.1

74. Protoheme transport via ABC system (periplasm) (PHEMEabcpp), EC 3.6.3.41
   ATP [cytosol] + H2O [cytosol] + Protoheme [cytosol] => ADP [cytosol] + H+ [cytosol] + Phosphate [cytosol] + Protoheme [periplasm]
   Genes: WP_044168253.1 and WP_044169349.1 and WP_044169528.1

75. Na+/Propionate symporter (periplasm) (PPAt4pp)
   Sodium [periplasm] + Propionate (n-C3:0) [periplasm] => Sodium [cytosol] + Propionate (n-C3:0) [cytosol]

76. L-Prolinylglycine (Pro-Gly) transport via ABC system (periplasm) (PROGLYabcpp)
   ATP [cytosol] + H2O [cytosol] + L-Prolinylglycine [periplasm] => ADP [cytosol] + H+ [cytosol] + Phosphate [cytosol] + L-Prolinylglycine [cytosol]

77. Pyruvate transport via sodium symport (PYRt4pp)
   Sodium [periplasm] + Pyruvate [periplasm] => Sodium [cytosol] + Pyruvate [cytosol]

78. Salmochelin S4 transport via ABC system periplasm (SALCHS4abcpp)
   ATP [cytosol] + H2O [cytosol] + Salmochelin-S4 [cytosol] => ADP [cytosol] + H+ [cytosol] + Phosphate [cytosol] + Salmochelin-S4 [periplasm]
   Genes: WP_044169025.1

79. Thymidine transport in via proton symport (periplasm) (THMDt2pp)
   H+ [periplasm] + Thymidine [periplasm] <=> H+ [cytosol] + Thymidine [cytosol]
   Genes: WP_044168036.1

80. Toluene transport via diffusion (TOLtpp)
   Toluene [periplasm] <=> Toluene [cytosol]

81. Uridine transport in via proton symport (periplasm) (URIt2pp)
   H+ [periplasm] + Uridine [periplasm] <=> H+ [cytosol] + Uridine [cytosol]
   Genes: WP_044168036.1

82. L-valine transport via ABC system (periplasm) (VALabcpp)
   ATP [cytosol] + H2O [cytosol] + L-Valine [periplasm] => ADP [cytosol] + H+ [cytosol] + Phosphate [cytosol] + L-Valine [cytosol]

83. Xanthosine transport via proton symport (periplasm) (XTSNt2rpp)
   H+ [periplasm] + Xanthosine [periplasm] <=> H+ [cytosol] + Xanthosine [cytosol]
   Genes: WP_044168036.1